AGORA2 Lactobacillus hilgardii ATCC 8290: Histidine metabolism
Organism: Lactobacillus hilgardii ATCC 8290
13 reactions and 14 genes.
Reactions are grouped by the subsystem they have in other AGORA2 strains.

1. ATP phosphoribosyltransferase (ATPPRT), EC 2.4.2.17
   ATP + 5-Phospho-alpha-D-ribose 1-diphosphate → Diphosphate + 1-(5-Phosphoribosyl)-ATP  (cytoplasm)
   Genes: 525327.3.2273_2.peg or 525327.3.2274_1.peg

2. phosphoribosyl-ATP pyrophosphatase (PRATPP), EC 3.6.1.31
   H2O + 1-(5-Phosphoribosyl)-ATP → H+ + Diphosphate + 1-(5-Phosphoribosyl)-AMP  (cytoplasm)
   Genes: 525327.3.2279_4.peg

3. phosphoribosyl-AMP cyclohydrolase (PRAMPC), EC 3.5.4.19
   H2O + 1-(5-Phosphoribosyl)-AMP → 1-(5-Phosphoribosyl)-5-[(5-phosphoribosylamino)methylideneamino]imidazole-4-carboxamide  (cytoplasm)
   Genes: 525327.3.peg.2279

4. 1-(5-phosphoribosyl)-5-[(5-phosphoribosylamino)methylideneamino)imidazole-4-carboxamide isomerase (PRMICI), EC 5.3.1.16
   1-(5-Phosphoribosyl)-5-[(5-phosphoribosylamino)methylideneamino]imidazole-4-carboxamide ⇌ 5-[(5-phospho-1-deoxyribulos-1-ylamino)methylideneamino]-1-(5-phosphoribosyl)imidazole-4-carboxamide  (cytoplasm)
   Genes: 525327.3.2277_6.peg

5. Imidazole-glycerol-3-phosphate synthase (IG3PS), EC 2.4.2.-
   L-glutamine + 5-[(5-phospho-1-deoxyribulos-1-ylamino)methylideneamino]-1-(5-phosphoribosyl)imidazole-4-carboxamide → 5-Amino-1-(5-Phospho-D-ribosyl)imidazole-4-carboxamide + D-erythro-1-(Imidazol-4-yl)glycerol 3-phosphate + L-glutamate + H+  (cytoplasm)
   Genes: 525327.3.2276_7.peg

6. imidazoleglycerol-phosphate dehydratase (IGPDH), EC 4.2.1.19
   D-erythro-1-(Imidazol-4-yl)glycerol 3-phosphate → H2O + 3-(Imidazol-4-yl)-2-oxopropyl phosphate  (cytoplasm)
   Genes: 525327.3.2275_8.peg

7. Histidinol-phosphate aminotransferase (EC 2.6.1.9) (HSTPTr)
   2-Oxoglutarate + L-Histidinol phosphate ⇌ L-glutamate + 3-(Imidazol-4-yl)-2-oxopropyl phosphate  (cytoplasm)
   Genes: 525327.3.1491_9.peg or 525327.3.2280_9.peg

8. Nforglu[c] amidohydrolase (NFORGLUAH), EC 3.5.1.68
   H2O + N-Formyl-L-glutamate ⇌ Formate + L-glutamate  (cytoplasm)
   Genes: 525327.3.peg.785

9. histidinol-phosphatase (HISTP), EC 3.1.3.15
   H2O + L-Histidinol phosphate → L-Histidinol + phosphate  (cytoplasm)
   Genes: 525327.3.2272_11.peg

10. histidinol dehydrogenase (HISTD), EC 1.1.1.23
   H2O + L-Histidinol + 2 NAD+ → 3 H+ + L-histidine + 2 NADH  (cytoplasm)
   Genes: 525327.3.1928_15.peg

11. L-histidinol:NAD+ oxidoreductase (HISTDOX)
   L-Histidinol + NAD+ ⇌ H+ + L-Histidinal + NADH  (cytoplasm)
   Genes: 525327.3.peg.1928

12. L-histidinal:NAD+ oxidoreductase (HISTLOX)
   H2O + L-Histidinal + NAD+ → 2 H+ + L-histidine + NADH  (cytoplasm)
   Genes: 525327.3.peg.1928

13. iad[c] amidohydrolase (INHINDH), EC 3.5.1.4
   H2O + Indole-3-acetamide → indole-3-acetate + Ammonium  (cytoplasm)
   Genes: 525327.3.peg.202

Genes: 525327.3.2273_2.peg, 525327.3.2274_1.peg, 525327.3.1928_15.peg, 525327.3.peg.1928, 525327.3.2272_11.peg, 525327.3.1491_9.peg, 525327.3.2280_9.peg, 525327.3.2276_7.peg, 525327.3.2275_8.peg, 525327.3.peg.202, 525327.3.peg.785, 525327.3.peg.2279, 525327.3.2279_4.peg, 525327.3.2277_6.peg